A KEGG organism pathway
Organism: Billgrantia tianxiuensis (Prokaryotes > Bacteria > other Gammaproteobacteria > Billgrantia)
The steps and any description are KEGG's general ones. This genome's genes are matched to them by orthology.
Only part of this genome's gene assignments is listed here.

Reaction sequence 1
Step 1: L-Lysine => N6-Hydroxy-L-lysine. L-Lysine + Oxygen + NADPH + H+ <=> N6-Hydroxy-L-lysine + NADP+ + H2O (R00448, EC 1.14.13.59). Catalysed by lysine N6-hydroxylase: EKK97_08780.
Step 2: N6-Hydroxy-L-lysine => N6-Acetyl-N6-hydroxy-L-lysine. Acetyl-CoA + N6-Hydroxy-L-lysine <=> CoA + N6-Acetyl-N6-hydroxy-L-lysine (R03168, EC 2.3.1.102). Catalysed by acetyl CoA:N6-hydroxylysine acetyl transferase: EKK97_08790.
Step 3: N6-Acetyl-N6-hydroxy-L-lysine + Citrate => N2-Citryl-N6-acetyl-N6-hydroxy-L-lysine. Citrate + N6-Acetyl-N6-hydroxy-L-lysine + ATP <=> N2-Citryl-N6-acetyl-N6-hydroxy-L-lysine + AMP + Diphosphate (R10090, EC 6.3.2.38). Catalysed by N2-citryl-N6-acetyl-N6-hydroxylysine synthase: EKK97_08795.
Step 4: N2-Citryl-N6-acetyl-N6-hydroxy-L-lysine => Aerobactin. N2-Citryl-N6-acetyl-N6-hydroxy-L-lysine + N6-Acetyl-N6-hydroxy-L-lysine + ATP <=> Aerobactin + AMP + Diphosphate (R10091, EC 6.3.2.39). Catalysed by aerobactin synthase: EKK97_08785.

Further reactions
* Links L-Aspartate 4-semialdehyde and L-2,4-Diaminobutanoate. L-Glutamate + L-Aspartate 4-semialdehyde <=> 2-Oxoglutarate + L-2,4-Diaminobutanoate (R06977, EC 2.6.1.76). Catalysed by diaminobutyrate-2-oxoglutarate transaminase: ectB (EKK97_11950).

The pathway described above: Biosynthesis of various siderophores - Billgrantia tianxiuensis
KEGG pathway htx00975
Class: Metabolism > Biosynthesis of other secondary metabolites

Modules complete in this genome
* Aerobactin biosynthesis, lysine => aerobactin (M00918)
